5-phospho-alpha-D-ribose 1-diphosphate biosynthesis in Methylocystis heyeri

Class: Metabolic intermediate biosynthesis. Proteins placed by automatic annotation (unreviewed entries).

Sub-pathway: 5-phospho-alpha-D-ribose 1-diphosphate from D-ribose 5-phosphate (route I)
Step 1 of 1: ribose-phosphate diphosphokinase (EC 2.7.6.1). Genes: prs (H2LOC_011690, A0A6B8KH64)
  D-ribose 5-phosphate + ATP = 5-phospho-alpha-D-ribose 1-diphosphate + AMP + H(+) [RHEA:15609]
